Target: HOXB3
Organism: Homo sapiens
Evidence: text mining, prediction, high-throughput screens or automatic expansion of pathway diagrams; not curated as such by hand
Identifier: P14651
Protein name: Homeobox protein Hox-B3

Text-mined or predicted regulation:
1. MAFB (Transcription factor MafB) induces transcription of HOXB3 [GEREDB; PMID 11566863, 9144291]
2. ARID4B (AT-rich interactive domain-containing protein 4B) represses transcription of HOXB3 [GEREDB; PMID 18728284]
3. EGR2 (E3 SUMO-protein ligase EGR2) induces transcription of HOXB3 [GEREDB; PMID 11923201]
4. FOXA2 (Hepatocyte nuclear factor 3-beta) induces transcription of HOXB3 [GEREDB; PMID 16003909]
5. HOXB2 (Homeobox protein Hox-B2) induces transcription of HOXB3 [ExTRI; PMID 1582411]
6. Transcription factors without a cited paper, each regulates transcription of HOXB3: CTCF, EGR1, SPI1, STAT1 [PAZAR, DoRothEA confidence D]; E2F6, E2F7, GFI1B, IKZF1, IRF1, KLF3, MAZ, MEIS2, NR1H2, PCGF2, SMAD5, USF1, USF2, ZEB2, ZNF740, ZNF766 [ReMap, DoRothEA confidence D]; IRF2 [HOCOMOCO, JASPAR, ReMap, DoRothEA confidence C]; PBX2 [ARACNe-GTEx, ReMap, DoRothEA confidence C]; PRDM14, TAL1 [HOCOMOCO, PAZAR, DoRothEA confidence C]; SUZ12, TCF12 [ENCODE-proximal]